Peptidoglycan biosynthesis - Sinorhizobium chiapasense
KEGG pathway schp00550
Organism: Sinorhizobium chiapasense (Prokaryotes > Bacteria > Alphaproteobacteria > Sinorhizobium)
The steps and any description are KEGG's general ones. This genome's genes are matched to them by orthology.
Class: Metabolism > Glycan biosynthesis and metabolism

Reactions
UDP-N-acetyl-alpha-D-glucosamine => UDP-N-acetyl-3-(1-carboxyvinyl)-D-glucosamine. Phosphoenolpyruvate + UDP-N-acetyl-alpha-D-glucosamine <=> UDP-N-acetyl-3-(1-carboxyvinyl)-D-glucosamine + Orthophosphate (R00660, EC 2.5.1.7). Catalysed by UDP-N-acetylglucosamine 1-carboxyvinyltransferase: murA (RB548_01190).
UDP-N-acetyl-3-(1-carboxyvinyl)-D-glucosamine => UDP-N-acetylmuramate. UDP-N-acetylmuramate + NAD+ <=> UDP-N-acetyl-3-(1-carboxyvinyl)-D-glucosamine + NADH + H+ (R03191, EC 1.3.1.98). Catalysed by UDP-N-acetylmuramate dehydrogenase: murB (RB548_12505).
UDP-N-acetylmuramate => UDP-N-acetylmuramoyl-L-alanine. ATP + UDP-N-acetylmuramate + L-Alanine <=> ADP + Orthophosphate + UDP-N-acetylmuramoyl-L-alanine (R03193, EC 6.3.2.8). Catalysed by UDP-N-acetylmuramate--alanine ligase: murC (RB548_12510).
UDP-N-acetylmuramoyl-L-alanine => UDP-N-acetylmuramoyl-L-alanyl-D-glutamate. ATP + UDP-N-acetylmuramoyl-L-alanine + D-Glutamate <=> ADP + Orthophosphate + UDP-N-acetylmuramoyl-L-alanyl-D-glutamate (R02783, EC 6.3.2.9). Catalysed by UDP-N-acetylmuramoylalanine--D-glutamate ligase: murD (RB548_12525).
UDP-N-acetylmuramoyl-L-alanyl-gamma-D-glutamyl-L-lysine + D-Alanyl-D-alanine => UDPMurNAc(oyl-L-Ala-D-gamma-Glu-L-Lys-D-Ala-D-Ala). ATP + UDP-N-acetylmuramoyl-L-alanyl-gamma-D-glutamyl-L-lysine + D-Alanyl-D-alanine <=> ADP + Orthophosphate + UDPMurNAc(oyl-L-Ala-D-gamma-Glu-L-Lys-D-Ala-D-Ala) (R04573, EC 6.3.2.10). Catalysed by UDP-N-acetylmuramoyl-tripeptide--D-alanyl-D-alanine ligase: RB548_12535.
UDPMurNAc(oyl-L-Ala-D-gamma-Glu-L-Lys-D-Ala-D-Ala) + di-trans,poly-cis-Undecaprenyl phosphate => MurAc(oyl-L-Ala-D-gamma-Glu-L-Lys-D-Ala-D-Ala)-diphospho-undecaprenol. UDPMurNAc(oyl-L-Ala-D-gamma-Glu-L-Lys-D-Ala-D-Ala) + di-trans,poly-cis-Undecaprenyl phosphate <=> UMP + MurAc(oyl-L-Ala-D-gamma-Glu-L-Lys-D-Ala-D-Ala)-diphospho-undecaprenol (R05629, EC 2.7.8.13). Catalysed by phospho-N-acetylmuramoyl-pentapeptide-transferase: mraY (RB548_12530).
MurAc(oyl-L-Ala-D-gamma-Glu-L-Lys-D-Ala-D-Ala)-diphospho-undecaprenol => Undecaprenyl-diphospho-N-acetylmuramoyl-(N-acetylglucosamine)-L-alanyl-gamma-D-glutamyl-L-lysyl-D-alanyl-D-alanine. MurAc(oyl-L-Ala-D-gamma-Glu-L-Lys-D-Ala-D-Ala)-diphospho-undecaprenol + UDP-N-acetyl-alpha-D-glucosamine <=> Undecaprenyl-diphospho-N-acetylmuramoyl-(N-acetylglucosamine)-L-alanyl-gamma-D-glutamyl-L-lysyl-D-alanyl-D-alanine + UDP (R05662, EC 2.4.1.227). Catalysed by UDP-N-acetylglucosamine--N-acetylmuramyl-(pentapeptide) pyrophosphoryl-undecaprenol N-acetylglucosamine transferase: murG (RB548_12515).
UDP-N-acetylmuramoyl-L-alanyl-D-glutamate => UDP-N-acetylmuramoyl-L-alanyl-gamma-D-glutamyl-meso-2,6-diaminopimelate. ATP + UDP-N-acetylmuramoyl-L-alanyl-D-glutamate + meso-2,6-Diaminoheptanedioate <=> ADP + Orthophosphate + UDP-N-acetylmuramoyl-L-alanyl-gamma-D-glutamyl-meso-2,6-diaminopimelate (R02788, EC 6.3.2.13). Catalysed by UDP-N-acetylmuramoyl-L-alanyl-D-glutamate--2,6-diaminopimelate ligase: RB548_12540.
UDP-N-acetylmuramoyl-L-alanyl-gamma-D-glutamyl-meso-2,6-diaminopimelate + D-Alanyl-D-alanine => UDP-N-acetylmuramoyl-L-alanyl-D-glutamyl-6-carboxy-L-lysyl-D-alanyl-D-alanine. ATP + UDP-N-acetylmuramoyl-L-alanyl-gamma-D-glutamyl-meso-2,6-diaminopimelate + D-Alanyl-D-alanine <=> ADP + Orthophosphate + UDP-N-acetylmuramoyl-L-alanyl-D-glutamyl-6-carboxy-L-lysyl-D-alanyl-D-alanine (R04617, EC 6.3.2.10). Catalysed by UDP-N-acetylmuramoyl-tripeptide--D-alanyl-D-alanine ligase: RB548_12535.
UDP-N-acetylmuramoyl-L-alanyl-D-glutamyl-6-carboxy-L-lysyl-D-alanyl-D-alanine + di-trans,poly-cis-Undecaprenyl phosphate => Undecaprenyl-diphospho-N-acetylmuramoyl-L-alanyl-D-glutamyl-meso-2,6-diaminopimeloyl-D-alanyl-D-alanine. UDP-N-acetylmuramoyl-L-alanyl-D-glutamyl-6-carboxy-L-lysyl-D-alanyl-D-alanine + di-trans,poly-cis-Undecaprenyl phosphate <=> UMP + Undecaprenyl-diphospho-N-acetylmuramoyl-L-alanyl-D-glutamyl-meso-2,6-diaminopimeloyl-D-alanyl-D-alanine (R05630, EC 2.7.8.13). Catalysed by phospho-N-acetylmuramoyl-pentapeptide-transferase: mraY.
Undecaprenyl-diphospho-N-acetylmuramoyl-L-alanyl-D-glutamyl-meso-2,6-diaminopimeloyl-D-alanyl-D-alanine => Undecaprenyl-diphospho-N-acetylmuramoyl-(N-acetylglucosamine)-L-alanyl-D-glutamyl-meso-2,6-diaminopimeloyl-D-alanyl-D-alanine. Undecaprenyl-diphospho-N-acetylmuramoyl-L-alanyl-D-glutamyl-meso-2,6-diaminopimeloyl-D-alanyl-D-alanine + UDP-N-acetyl-alpha-D-glucosamine <=> Undecaprenyl-diphospho-N-acetylmuramoyl-(N-acetylglucosamine)-L-alanyl-D-glutamyl-meso-2,6-diaminopimeloyl-D-alanyl-D-alanine + UDP (R05032, EC 2.4.1.227). Catalysed by UDP-N-acetylglucosamine--N-acetylmuramyl-(pentapeptide) pyrophosphoryl-undecaprenol N-acetylglucosamine transferase: murG.
UDP-N-acetyl-3-(1-carboxyvinyl)-D-glucosamine => UDP-N-acetylmuramate. UDP-N-acetylmuramate + NADP+ <=> UDP-N-acetyl-3-(1-carboxyvinyl)-D-glucosamine + NADPH + H+ (R03192, EC 1.3.1.98). Catalysed by UDP-N-acetylmuramate dehydrogenase: murB.
D-Alanine <=> D-Alanyl-D-alanine. ATP + 2 D-Alanine <=> ADP + Orthophosphate + D-Alanyl-D-alanine (R01150, EC 6.3.2.4). Catalysed by D-alanine-D-alanine ligase: RB548_10745, RB548_12500.
trans,trans-Farnesyl diphosphate => di-trans,poly-cis-Undecaprenyl diphosphate. trans,trans-Farnesyl diphosphate + 8 Isopentenyl diphosphate <=> di-trans,poly-cis-Undecaprenyl diphosphate + 8 Diphosphate (R06447, EC 2.5.1.31). Catalysed by undecaprenyl diphosphate synthase: RB548_06690.
di-trans,poly-cis-Undecaprenyl diphosphate => di-trans,poly-cis-Undecaprenyl phosphate. di-trans,poly-cis-Undecaprenyl diphosphate + H2O <=> di-trans,poly-cis-Undecaprenyl phosphate + Orthophosphate (R05627, EC 3.6.1.27). Catalysed by undecaprenyl-diphosphatase: RB548_20370.

Other genes on the map
mtgA (RB548_18095): (GenBank) monofunctional biosynthetic peptidoglycan transglycosylase [K03814; EC 2.4.99.28]
RB548_03845: transglycosylase domain-containing protein [K05366; EC 2.4.99.28, 3.4.16.4]
RB548_05815: penicillin-binding protein 1A [K05366; EC 2.4.99.28, 3.4.16.4]
RB548_19445: transglycosylase domain-containing protein [K05366; EC 2.4.99.28, 3.4.16.4]
RB548_25345: PBP1A family penicillin-binding protein [K05366; EC 2.4.99.28, 3.4.16.4]
pbpC (RB548_29435): (GenBank) penicillin-binding protein 1C [K05367; EC 2.4.99.28]
ftsW (RB548_12520): (GenBank) putative lipid II flippase FtsW [K03588; EC 2.4.99.28]
RB548_12545: penicillin-binding protein 2 [K03587; EC 3.4.16.4]
RB548_03155: D-alanyl-D-alanine carboxypeptidase family protein [K07258; EC 3.4.16.4]
RB548_06250: D-alanyl-D-alanine carboxypeptidase family protein [K07258; EC 3.4.16.4]
RB548_07625: D-alanyl-D-alanine carboxypeptidase family protein [K07258; EC 3.4.16.4]
